L-kynurenine degradation in Oceaniovalibus guishaninsula JLT2003

Class: Amino-acid degradation. Proteins placed by automatic annotation (unreviewed entries).

Sub-pathway: L-alanine and anthranilate from L-kynurenine
Step 1 of 1: kynureninase (EC 3.7.1.3). Genes: OCGS_0990 (K2I7G7)
  3-hydroxy-L-kynurenine + H2O = 3-hydroxyanthranilate + L-alanine + H(+) [RHEA:25143]
  L-kynurenine + H2O = anthranilate + L-alanine + H(+) [RHEA:16813]
